MapMan bin: Protein homeostasis > protein quality control > cytosolic  Hsp70 chaperone system > nucleotide exchange factor (FES1)
Species: Arabidopsis thaliana
Database: MapMan bin assignment (MapMan store resource 532)
Identifier: 19.1.5.3
Parent bin: Protein homeostasis > protein quality control > cytosolic  Hsp70 chaperone system

Genes assigned to this bin (3):
- Fes1A (Fes1A)
- Fes1B (Fes1B)
- Fes1C (Fes1C)
